FMN biosynthesis in Schwartzia succinivorans DSM 10502

Class: Cofactor biosynthesis. Proteins placed by automatic annotation (unreviewed entries).

Sub-pathway: FMN from riboflavin (ATP route)
Step 1 of 1: riboflavin kinase (EC 2.7.1.26); FAD synthase (EC 2.7.7.2). Genes: SAMN02745190_00837 (A0A1M4V0B8)
  riboflavin + ATP = FMN + ADP + H(+) [RHEA:14357]
  FMN + ATP + H(+) = FAD + diphosphate [RHEA:17237]
